Carnitine biosynthesis in Grosmannia clavigera kw1407

Class: Amine and polyamine biosynthesis. Proteins placed by automatic annotation (unreviewed entries).

Member: protein-serine/threonine phosphatase (EC 3.1.3.16). Genes: CMQ_538 (F0XD11)
  O-phospho-L-threonyl-[protein] + H2O = L-threonyl-[protein] + phosphate [RHEA:47004]
  O-phospho-L-seryl-[protein] + H2O = L-seryl-[protein] + phosphate [RHEA:20629]
